L-proline biosynthesis in Pluralibacter gergoviae

Class: Amino-acid biosynthesis. Proteins placed by automatic annotation (unreviewed entries).

Sub-pathway: L-glutamate 5-semialdehyde from L-glutamate
Step 1 of 2: glutamate 5-kinase (EC 2.7.2.11). Genes: proB (ABW06_22775, A0A089PQY7)
  L-glutamate + ATP = L-glutamyl 5-phosphate + ADP [RHEA:14877]
Step 2 of 2: glutamate-5-semialdehyde dehydrogenase (EC 1.2.1.41). Genes: proA (ABW06_22770, A0A0J5KU96)
  L-glutamate 5-semialdehyde + phosphate + NADP(+) = L-glutamyl 5-phosphate + NADPH + H(+) [RHEA:19541]

Sub-pathway: L-proline from L-glutamate 5-semialdehyde
Step 1 of 1: pyrroline-5-carboxylate reductase (EC 1.5.1.2). Genes: proC (ABW06_08975, A0A0F0VW73)
  L-proline + NADP(+) = (S)-1-pyrroline-5-carboxylate + NADPH + 2 H(+) [RHEA:14109]
  L-proline + NAD(+) = (S)-1-pyrroline-5-carboxylate + NADH + 2 H(+) [RHEA:14105]
